A KEGG organism pathway
Organism: Granulicella sp. WH15 (Prokaryotes > Bacteria > Acidobacteriota > Granulicella)
The steps and any description are KEGG's general ones. This genome's genes are matched to them by orthology.

## Reactions
3-Vinylcatechol => 2-Hydroxy-6-oxoocta-2,4,7-trienoate. 3-Vinylcatechol + Oxygen <=> 2-Hydroxy-6-oxoocta-2,4,7-trienoate (R05404, EC 1.13.11.2). Catalysed by catechol 2,3-dioxygenase: FTO74_01075.
Phenylacetaldehyde => Phenylacetic acid. Phenylacetaldehyde + NAD+ + H2O <=> Phenylacetic acid + NADH + H+ (R02536, EC 1.2.1.39). Catalysed by phenylacetaldehyde dehydrogenase: FTO74_07595.
Phenylacetonitrile => Phenylacetic acid. Phenylacetonitrile + 2 H2O <=> Phenylacetic acid + Ammonia (R07855, EC 3.5.5.1). Catalysed by nitrilase: FTO74_16830.

The pathway described above: Styrene degradation - Granulicella sp. WH15
KEGG pathway grw00643
Class: Metabolism > Xenobiotics biodegradation and metabolism
